Heme O biosynthesis in Sphingomonas mucosissima

Class: Porphyrin-containing compound metabolism. Proteins placed by automatic annotation (unreviewed entries).

Sub-pathway: heme O from protoheme
Step 1 of 1: heme o synthase (EC 2.5.1.141). Genes: ctaB (SPMU_17520, A0A245ZLZ9)
  heme b + (2E,6E)-farnesyl diphosphate + H2O = Fe(II)-heme o + diphosphate [RHEA:28070]
